Malonyl-CoA biosynthesis in Donacobius atricapilla

Class: Lipid metabolism. Proteins placed by automatic annotation (unreviewed entries).

Other members. Genes: Acac (DONATR_R10723, A0A851JS01)
